# DNA damage response > homologous recombination repair (HR) > exonuclease (EXO1)

Organism: Allium sativum
Source: MapMan bin assignment (PLAZA 5.0)

Genes assigned to this bin (2):
- Asa2G05983
- Asa2G07340

Identifier: 14.3.4
Parent bin: DNA damage response > homologous recombination repair (HR)
